Organism: Physcomitrium patens
Source: MapMan bin assignment (PLAZA 5.0)

Genes assigned to this bin (2):
- Pp3c11_18310
- LOC112284219 (putative sugar phosphate/phosphate translocator At3g11320)

MapMan bin: Solute transport > carrier-mediated transport > DMT superfamily > NST-TPT group > nucleotide sugar transporter (UUAT)
Identifier: 24.2.1.1.11
Parent bin: Solute transport > carrier-mediated transport > DMT superfamily > NST-TPT group
